A KEGG organism pathway
Organism: Sinomicrobium kalidii (Prokaryotes > Bacteria > Bacteroidota > Sinomicrobium)
Derived from the reference map by orthology, which does not show that the pathway is active here.
Only part of this genome's gene assignments is listed here.

## Reactions
D-Glucose 1-phosphate <=> D-Glucose 6-phosphate (R08639, EC 5.4.2.2). Catalysed by phosphoglucomutase: LS482_18000.
D-Glucose 1-phosphate => CDP-glucose. CTP + D-Glucose 1-phosphate <=> Diphosphate + CDP-glucose (R00956, EC 2.7.7.33). Catalysed by glucose-1-phosphate cytidylyltransferase: rfbF (LS482_11730).
beta-D-Glucose 1-phosphate <=> D-Glucose 6-phosphate (R11310, EC 5.4.2.6). Catalysed by beta-phosphoglucomutase: pgmB (LS482_13840).
D-Glucose 6-phosphate <=> D-Fructose 6-phosphate (R00771, EC 5.3.1.9). Catalysed by glucose-6-phosphate isomerase: pgi (LS482_07645).
UDP-glucose + D-Glucose 6-phosphate => alpha,alpha'-Trehalose 6-phosphate. UDP-glucose + alpha-D-Glucose 6-phosphate <=> UDP + alpha,alpha'-Trehalose 6-phosphate (R02737, EC 2.4.1.15). Catalysed by trehalose 6-phosphate synthase/phosphatase: LS482_11405.
alpha,alpha'-Trehalose 6-phosphate => alpha,alpha-Trehalose. alpha,alpha'-Trehalose 6-phosphate + H2O <=> alpha,alpha-Trehalose + Orthophosphate (R02778, EC 3.1.3.12). Catalysed by trehalose 6-phosphate synthase/phosphatase: LS482_11405.
Maltose => D-Glucose. Maltose + H2O <=> 2 D-Glucose (R00028, EC 3.2.1.20). Catalysed by alpha-glucosidase: LS482_02940, LS482_07310, LS482_09885, LS482_09980, LS482_21265.
Maltose => D-Glucose + beta-D-Glucose 1-phosphate. Maltose + Orthophosphate <=> D-Glucose + beta-D-Glucose 1-phosphate (R01555, EC 2.4.1.8). Catalysed by maltose phosphorylase: LS482_13845.
Sucrose => D-Glucose + D-Fructose. Sucrose + H2O <=> D-Fructose + D-Glucose (R00801, EC 3.2.1.20). Catalysed by alpha-glucosidase: LS482_02940, LS482_07310, LS482_09885, LS482_09980, LS482_21265.
D-Fructose => D-Fructose 6-phosphate. ATP + D-Fructose <=> ADP + D-Fructose 6-phosphate (R00760, EC 2.7.1.4). Catalysed by fructokinase: LS482_14620.

The pathway described above: Starch and sucrose metabolism - Sinomicrobium kalidii
KEGG pathway sinh00500
Class: Metabolism > Carbohydrate metabolism
